Nitrotoluene degradation - Mycobacterium florentinum
KEGG pathway mfj00633
Organism: Mycobacterium florentinum (Prokaryotes > Bacteria > Actinomycetota > Mycobacterium)
Projected from a reference pathway through KEGG orthologs, so not all of it need apply to this organism.
Class: Metabolism > Xenobiotics biodegradation and metabolism

[Reactions]
  Trinitrotoluene => 4-Hydroxylamino-2,6-dinitrotoluene. Trinitrotoluene + 2 NADPH + 2 H+ <=> 4-Hydroxylamino-2,6-dinitrotoluene + 2 NADP+ + H2O (R08014, EC 1.-.-.-). Catalysed by N-ethylmaleimide reductase: MFLOJ_08050.
  2,4-Diamino-6-nitrotoluene <=> 2,4-Diamino-6-hydroxylaminotoluene (R08034, EC 1.12.99.6). Catalysed by hydrogenase large subunit: MFLOJ_15800; hydrogenase small subunit: MFLOJ_15790.
  2,4-Diamino-6-nitrotoluene => 4-Acetamido-2-amino-6-nitrotoluene. 2,4-Diamino-6-nitrotoluene + Acetyl-CoA <=> 4-Acetamido-2-amino-6-nitrotoluene + CoA (R08036, EC 2.3.1.5). Catalysed by arylamine N-acetyltransferase: nat (MFLOJ_40720).
  Trinitrotoluene => 4-Hydroxylamino-2,6-dinitrotoluene. Trinitrotoluene + 2 NADH + 2 H+ <=> 4-Hydroxylamino-2,6-dinitrotoluene + 2 NAD+ + H2O (R08017, EC 1.-.-.-). Catalysed by N-ethylmaleimide reductase: MFLOJ_08050.
  Trinitrotoluene => 2-Hydroxylamino-4,6-dinitrotoluene. Trinitrotoluene + 2 NADH + 2 H+ <=> 2-Hydroxylamino-4,6-dinitrotoluene + 2 NAD+ + H2O (R08042, EC 1.-.-.-). Catalysed by N-ethylmaleimide reductase: MFLOJ_08050.
